Lipoic acid metabolism - Paenibacillus tundrae
KEGG pathway ptun00785
Organism: Paenibacillus tundrae (Prokaryotes > Bacteria > Bacilli > Paenibacillus)
Genes are placed on KEGG's reference pathway by orthology. The organism may not use every step.
Only part of this genome's gene assignments is listed here.
Class: Metabolism > Metabolism of cofactors and vitamins

Lipoic acid biosynthesis, plants and bacteria, octanoyl-ACP => dihydrolipoyl-E2/H (module M00881, complete in this genome):
1) Octanoyl-[acp] => [Lipoyl-carrier protein E2]-N6-octanoyl-L-lysine. Octanoyl-[acp] + Lipoyl-carrier protein E2 <=> [Lipoyl-carrier protein E2]-N6-octanoyl-L-lysine + Acyl-carrier protein (R12427, EC 2.3.1.181). Catalysed by lipoyl(octanoyl) transferase: lipB (V6W81_18930).
2) [Lipoyl-carrier protein E2]-N6-octanoyl-L-lysine => Enzyme N6-(dihydrolipoyl)lysine. [Lipoyl-carrier protein E2]-N6-octanoyl-L-lysine + [Fe-S] cluster scaffold protein carrying a [4Fe-4S]2+ cluster + 2 S-Adenosyl-L-methionine + 2 Reduced [2Fe-2S] ferredoxin + 8 H+ <=> Enzyme N6-(dihydrolipoyl)lysine + [Fe-S] cluster scaffold protein + 2 Hydrogen sulfide + 4 Fe2+ + 2 L-Methionine + 2 5'-Deoxyadenosine + 2 Oxidized [2Fe-2S] ferredoxin (R12423, EC 2.8.1.8). Catalysed by lipoyl synthase: lipA (V6W81_24035).
3) From the substrate of step 1: Octanoyl-[acp] => [Glycine cleavage system H]-N6-octanoyl-L-lysine. Octanoyl-[acp] + Glycine cleavage system H <=> [Glycine cleavage system H]-N6-octanoyl-L-lysine + Acyl-carrier protein (R12428, EC 2.3.1.181). Catalysed by lipoyl(octanoyl) transferase: lipB.
4) [Glycine cleavage system H]-N6-octanoyl-L-lysine => Dihydrolipoylprotein. [Glycine cleavage system H]-N6-octanoyl-L-lysine + [Fe-S] cluster scaffold protein carrying a [4Fe-4S]2+ cluster + 2 S-Adenosyl-L-methionine + 2 Reduced [2Fe-2S] ferredoxin + 8 H+ <=> Dihydrolipoylprotein + [Fe-S] cluster scaffold protein + 2 Hydrogen sulfide + 4 Fe2+ + 2 L-Methionine + 2 5'-Deoxyadenosine + 2 Oxidized [2Fe-2S] ferredoxin (R12424, EC 2.8.1.8). Catalysed by lipoyl synthase: lipA.

Glycine cleavage system (module M00621, partly present):
1) Glycine + Lipoylprotein <=> [Protein]-S8-aminomethyldihydrolipoyllysine + CO2 (R03425, EC 1.4.4.2). Catalysed by glycine cleavage system P protein (glycine dehydrogenase) subunit 1: gcvPA (V6W81_22305).
2) [Protein]-S8-aminomethyldihydrolipoyllysine + Tetrahydrofolate <=> Dihydrolipoylprotein + 5,10-Methylenetetrahydrofolate + Ammonia (R04125, EC 2.1.2.10). Catalysed by glycine cleavage system T protein (aminomethyltransferase): gcvT (V6W81_22300).
3) Dihydrolipoylprotein <=> Lipoylprotein. Dihydrolipoylprotein + NAD+ <=> Lipoylprotein + NADH + H+ (R03815, EC 1.8.1.4). Catalysed by dihydrolipoyl dehydrogenase: lpdA (V6W81_15200), lpdA (V6W81_17260), lpdA (V6W81_18950).
4) From the substrate of step 2: Glycine + Tetrahydrofolate => Ammonia + 5,10-Methylenetetrahydrofolate. Glycine + Tetrahydrofolate + NAD+ <=> 5,10-Methylenetetrahydrofolate + Ammonia + CO2 + NADH + H+ (R01221, EC 1.4.1.27). Catalysed by glycine cleavage system P protein (glycine dehydrogenase) subunit 1: gcvPA; dihydrolipoyl dehydrogenase: lpdA; glycine cleavage system T protein (aminomethyltransferase): gcvT; glycine cleavage system H protein: gcvH (V6W81_22295).

Further reactions:
Pyruvate + Thiamin diphosphate => 2-(alpha-Hydroxyethyl)thiamine diphosphate. Pyruvate + Thiamin diphosphate <=> 2-(alpha-Hydroxyethyl)thiamine diphosphate + CO2 (R00014, EC 1.2.4.1). Catalysed by pyruvate dehydrogenase E1 component subunit alpha: pdhA (V6W81_17275).
2-(alpha-Hydroxyethyl)thiamine diphosphate + Enzyme N6-(lipoyl)lysine <=> [Dihydrolipoyllysine-residue acetyltransferase] S-acetyldihydrolipoyllysine + Thiamin diphosphate (R03270, EC 1.2.4.1). Catalysed by pyruvate dehydrogenase E1 component subunit alpha: pdhA.
Enzyme N6-(dihydrolipoyl)lysine <=> Enzyme N6-(lipoyl)lysine. Enzyme N6-(dihydrolipoyl)lysine + NAD+ <=> Enzyme N6-(lipoyl)lysine + NADH + H+ (R07618, EC 1.8.1.4). Catalysed by dihydrolipoyl dehydrogenase: lpdA.
Links Thiamin diphosphate + 3-Methyl-2-oxobutanoic acid and 2-Methyl-1-hydroxypropyl-ThPP. 3-Methyl-2-oxobutanoic acid + Thiamin diphosphate <=> 2-Methyl-1-hydroxypropyl-ThPP + CO2 (R07599, EC 1.2.4.4). Catalysed by 2-oxoisovalerate dehydrogenase E1 component subunit beta: V6W81_18940.
Links 2-Methyl-1-hydroxypropyl-ThPP + Enzyme N6-(lipoyl)lysine and Thiamin diphosphate + [Dihydrolipoyllysine-residue (2-methylpropanoyl)transferase] S-(2-methylpropanoyl)dihydrolipoyllysine. 2-Methyl-1-hydroxypropyl-ThPP + Enzyme N6-(lipoyl)lysine <=> [Dihydrolipoyllysine-residue (2-methylpropanoyl)transferase] S-(2-methylpropanoyl)dihydrolipoyllysine + Thiamin diphosphate (R07600, EC 1.2.4.4). Catalysed by 2-oxoisovalerate dehydrogenase E1 component subunit beta: V6W81_18940.
Links Thiamin diphosphate + 4-Methyl-2-oxopentanoate and 3-Methyl-1-hydroxybutyl-ThPP. 4-Methyl-2-oxopentanoate + Thiamin diphosphate <=> 3-Methyl-1-hydroxybutyl-ThPP + CO2 (R07601, EC 1.2.4.4). Catalysed by 2-oxoisovalerate dehydrogenase E1 component subunit beta: V6W81_18940.
Links 3-Methyl-1-hydroxybutyl-ThPP + Enzyme N6-(lipoyl)lysine and Thiamin diphosphate + [Dihydrolipoyllysine-residue (2-methylpropanoyl)transferase] S-(3-methylbutanoyl)dihydrolipoyllysine. 3-Methyl-1-hydroxybutyl-ThPP + Enzyme N6-(lipoyl)lysine <=> [Dihydrolipoyllysine-residue (2-methylpropanoyl)transferase] S-(3-methylbutanoyl)dihydrolipoyllysine + Thiamin diphosphate (R07602, EC 1.2.4.4). Catalysed by 2-oxoisovalerate dehydrogenase E1 component subunit beta: V6W81_18940.
Links Thiamin diphosphate + (S)-3-Methyl-2-oxopentanoic acid and 2-Methyl-1-hydroxybutyl-ThPP. (S)-3-Methyl-2-oxopentanoic acid + Thiamin diphosphate <=> 2-Methyl-1-hydroxybutyl-ThPP + CO2 (R07603, EC 1.2.4.4). Catalysed by 2-oxoisovalerate dehydrogenase E1 component subunit beta: V6W81_18940.
Links 2-Methyl-1-hydroxybutyl-ThPP + Enzyme N6-(lipoyl)lysine and Thiamin diphosphate + [Dihydrolipoyllysine-residue (2-methylpropanoyl)transferase] S-(2-methylbutanoyl)dihydrolipoyllysine. 2-Methyl-1-hydroxybutyl-ThPP + Enzyme N6-(lipoyl)lysine <=> [Dihydrolipoyllysine-residue (2-methylpropanoyl)transferase] S-(2-methylbutanoyl)dihydrolipoyllysine + Thiamin diphosphate (R07604, EC 1.2.4.4). Catalysed by 2-oxoisovalerate dehydrogenase E1 component subunit beta: V6W81_18940.
[Dihydrolipoyllysine-residue succinyltransferase] S-glutaryldihydrolipoyllysine => Enzyme N6-(dihydrolipoyl)lysine + Glutaryl-CoA. Glutaryl-CoA + Enzyme N6-(dihydrolipoyl)lysine <=> CoA + [Dihydrolipoyllysine-residue succinyltransferase] S-glutaryldihydrolipoyllysine (R02571, EC 2.3.1.61). Catalysed by 2-oxoglutarate dehydrogenase E2 component (dihydrolipoamide succinyltransferase): odhB (V6W81_08325).
[Dihydrolipoyllysine-residue succinyltransferase] S-succinyldihydrolipoyllysine => Succinyl-CoA + Enzyme N6-(dihydrolipoyl)lysine. Succinyl-CoA + Enzyme N6-(dihydrolipoyl)lysine <=> CoA + [Dihydrolipoyllysine-residue succinyltransferase] S-succinyldihydrolipoyllysine (R02570, EC 2.3.1.61). Catalysed by 2-oxoglutarate dehydrogenase E2 component (dihydrolipoamide succinyltransferase): odhB.

Modules complete in this genome:
Lipoic acid biosynthesis, plants and bacteria, octanoyl-ACP => dihydrolipoyl-E2/H (M00881)
